Redox homeostasis > glutathione-based redox regulation > glutathione biosynthesis
Physcomitrium patens, MapMan bin assignment (PLAZA 5.0)

Identifier: 10.3.1
Parent bin: Redox homeostasis > glutathione-based redox regulation
Child terms with annotated genes: Redox homeostasis > glutathione-based redox regulation > glutathione biosynthesis > gamma-glutamyl:cysteine ligase (3); Redox homeostasis > glutathione-based redox regulation > glutathione biosynthesis > glutathione synthetase (GS) (1)

Redox homeostasis > glutathione-based redox regulation > glutathione biosynthesis > gamma-glutamyl:cysteine ligase (3):
- LOC112278939 (glutamate--cysteine ligase, chloroplastic)
- LOC112278860 (glutamate--cysteine ligase A, chloroplastic)
- LOC112274747 (glutamate--cysteine ligase A, chloroplastic)

Redox homeostasis > glutathione-based redox regulation > glutathione biosynthesis > glutathione synthetase (GS) (1):
LOC112283571
